Organism: Tarenaya hassleriana
Source: SpiderflowerCyc enzyme list, placed on PMN pathways by enzyme name (computationally predicted pathway/genome database)

Reactions in order:
1. stachyose + H2O => raffinose + α-D-galactopyranose (EC 3.2.1.22)
   no enzyme is linked to this step in the database
2. raffinose + H2O => α-D-galactopyranose + sucrose (EC 3.2.1)
   no enzyme is linked to this step in the database
3. α-D-galactopyranose + ATP => H+ + α-D-galactose 1-phosphate + ADP (EC 2.7.1.6)
   enzyme: galactokinase, encoded by LOC104818876
   follows step 4
4. H+ + α-D-galactose 1-phosphate + UTP => UDP-α-D-galactose + diphosphate (EC 2.7.7.10, 2.7.7.64)
   enzyme: UDP-galactose pyrophosphorylase, encoded by LOC104827270, LOC104808371
   follows step 5
5. UDP-α-D-galactose <=> UDP-α-D-glucose (EC 5.1.3.2)
   enzyme: UDP-glucose 4-epimerase, encoded by LOC104815119, LOC104817634, LOC104818090, LOC104818876, LOC104809329, LOC104809414
6. UDP-α-D-glucose + α-D-galactose 1-phosphate => UDP-α-D-galactose + α-D-glucopyranose 1-phosphate (EC 2.7.7.12)
   no enzyme is linked to this step in the database
   follows step 3
7. α-D-glucopyranose 1-phosphate + UTP + H+ <=> UDP-α-D-glucose + diphosphate (EC 2.7.7.64, 2.7.7.9)
   no enzyme is linked to this step in the database
   follows step 5, 3

Genes (8): LOC104818876, LOC104827270, LOC104808371, LOC104815119, LOC104817634, LOC104818090, LOC104809329, LOC104809414

This is the pathway stachyose degradation

Identifier: PWY-6527
Pathway class: Sugar Degradation
Evidence in the reference record: computational

Summary (from the reference record of this pathway):
Translocation of raffinose and stachyose is pronounced in members of the Cucurbitaceae family. One of the photosynthetic products in Cucurbitaceae is translocated as raffinose and stachyose [PMID 12943544]. Galactose metabolism in fruits is poorly understood as compared to sucrose metabolism, Cucurbitaceae plants are excellent models to elucidate the various pathways of galactose metabolism, particularly those involved in fruit ripening [PMID 16829585]. This pathway describes the degradation of stachyose and raffinose and recruitment of α-D-galactose into the fruit sink where a series of enzymes phosphorylate them. Free galactose is not present in the sink tissues. The raffinose and stachyose oligosaccharides are first subjected to α-galactosidase activity, which release free galactose into the sink tissue. The pathway begins by the hydrolytic removal of α-D-galactose and is translocated into the fruit sink [PMID 16662141].
